Phytoene biosynthesis in Streptomyces diastatochromogenes

Class: Carotenoid biosynthesis. Proteins placed by automatic annotation (unreviewed entries).

Other members. Genes: BEK98_17290 (A0A233SH61)
